# alpha-Linolenic acid metabolism - Phanerochaete carnosa
KEGG pathway pco00592
Organism: Phanerochaete carnosa (Eukaryotes > Fungi > Basidiomycetes > Agaricomycetes)
The steps and any description are KEGG's general ones. This genome's genes are matched to them by orthology.
Class: Metabolism > Lipid metabolism

Reactions
OPC8-CoA => trans-2-Enoyl-OPC8-CoA. OPC8-CoA + FAD <=> trans-2-Enoyl-OPC8-CoA + FADH2 (R07888, EC 1.3.3.6). Catalysed by acyl-CoA oxidase: PHACADRAFT_260805, PHACADRAFT_115441, PHACADRAFT_138443, PHACADRAFT_145387, PHACADRAFT_164229.
3-Oxo-OPC8-CoA => OPC6-CoA. OPC6-CoA + Acetyl-CoA <=> CoA + 3-Oxo-OPC8-CoA (R07891, EC 2.3.1.16). Catalysed by acetyl-CoA acyltransferase 1: PHACADRAFT_247831, PHACADRAFT_247312, PHACADRAFT_178902.
OPC6-CoA => trans-2-Enoyl-OPC6-CoA. OPC6-CoA + FAD <=> trans-2-Enoyl-OPC6-CoA + FADH2 (R07892, EC 1.3.3.6). Catalysed by acyl-CoA oxidase: PHACADRAFT_260805, PHACADRAFT_115441, PHACADRAFT_138443, PHACADRAFT_145387, PHACADRAFT_164229.
3-Oxo-OPC6-CoA => OPC4-CoA. OPC4-CoA + Acetyl-CoA <=> CoA + 3-Oxo-OPC6-CoA (R07895, EC 2.3.1.16). Catalysed by acetyl-CoA acyltransferase 1: PHACADRAFT_247831, PHACADRAFT_247312, PHACADRAFT_178902.
OPC4-CoA => trans-2-Enoyl-OPC4-CoA. OPC4-CoA + FAD <=> trans-2-Enoyl-OPC4-CoA + FADH2 (R07896, EC 1.3.3.6). Catalysed by acyl-CoA oxidase: PHACADRAFT_260805, PHACADRAFT_115441, PHACADRAFT_138443, PHACADRAFT_145387, PHACADRAFT_164229.
3-Oxo-OPC4-CoA => (+)-7-Isojasmonic acid CoA. (+)-7-Isojasmonic acid CoA + Acetyl-CoA <=> CoA + 3-Oxo-OPC4-CoA (R07899, EC 2.3.1.16). Catalysed by acetyl-CoA acyltransferase 1: PHACADRAFT_247831, PHACADRAFT_247312, PHACADRAFT_178902.
Phosphatidylcholine => (9Z,12Z,15Z)-Octadecatrienoic acid. Phosphatidylcholine + H2O <=> 1-Acyl-sn-glycero-3-phosphocholine + (9Z,12Z,15Z)-Octadecatrienoic acid (R07859, EC 3.1.1.4). Catalysed by cytosolic phospholipase A2: PHACADRAFT_206635.
